Organism: Paraburkholderia acidiphila. Proteins placed by automatic annotation (unreviewed entries).

Sub-pathway: FAD from FMN
Step 1 of 1: FAD synthase (EC 2.7.7.2); riboflavin kinase (EC 2.7.1.26). Genes: FAZ97_11015 (A0A7Z2G5H6)
  FMN + ATP + H(+) = FAD + diphosphate [RHEA:17237]
  riboflavin + ATP = FMN + ADP + H(+) [RHEA:14357]

Pathway: FAD biosynthesis (cofactor biosynthesis) in Paraburkholderia acidiphila.
